UMP biosynthesis via de novo pathway in Corallococcus llansteffanensis

Class: Pyrimidine metabolism. Proteins placed by automatic annotation (unreviewed entries).

Sub-pathway: (S)-dihydroorotate from bicarbonate
Step 1 of 3: carbamoyl-phosphate synthase (glutamine-hydrolyzing) (EC 6.3.5.5); glutaminase (EC 3.5.1.2). Genes: carA (D7V93_11485, A0A3A8PZ33)
  hydrogencarbonate + L-glutamine + 2 ATP + H2O = carbamoyl phosphate + L-glutamate + 2 ADP + phosphate + 2 H(+) [RHEA:18633]
  L-glutamine + H2O = L-glutamate + NH4(+) [RHEA:15889]
Step 1 of 3: carbamoyl-phosphate synthase (glutamine-hydrolyzing) (EC 6.3.5.5); carbamoyl-phosphate synthase (ammonia) (EC 6.3.4.16). Genes: carB (D7V93_34755, A0A3A8NW10)
  hydrogencarbonate + L-glutamine + 2 ATP + H2O = carbamoyl phosphate + L-glutamate + 2 ADP + phosphate + 2 H(+) [RHEA:18633]
  hydrogencarbonate + NH4(+) + 2 ATP = carbamoyl phosphate + 2 ADP + phosphate + 2 H(+) [RHEA:18029]
Step 2 of 3: aspartate carbamoyltransferase (EC 2.1.3.2). Genes: pyrB (D7V93_11495, A0A3A8QEH1)
  carbamoyl phosphate + L-aspartate = N-carbamoyl-L-aspartate + phosphate + H(+) [RHEA:20013]
Step 3 of 3: dihydroorotase (EC 3.5.2.3). Genes: pyrC (D7V93_11490, A0A3A8Q3X2)
  (S)-dihydroorotate + H2O = N-carbamoyl-L-aspartate + H(+) [RHEA:24296]

Sub-pathway: orotate from (S)-dihydroorotate (quinone route)
Step 1 of 1: dihydroorotate dehydrogenase (quinone) (EC 1.3.5.2). Genes: pyrD (D7V93_10215, A0A3A8Q5Z1)
  (S)-dihydroorotate + a quinone = orotate + a quinol [RHEA:30187]

Sub-pathway: UMP from orotate
Step 1 of 2: orotate phosphoribosyltransferase (EC 2.4.2.10). Genes: pyrE (D7V93_39475, A0A3A8N7Y2)
  orotidine 5'-phosphate + diphosphate = orotate + 5-phospho-alpha-D-ribose 1-diphosphate [RHEA:10380]
Step 2 of 2: orotidine-5'-phosphate decarboxylase (EC 4.1.1.23). Genes: pyrF (D7V93_08970, A0A3A8QJ92)
  orotidine 5'-phosphate + H(+) = UMP + CO2 [RHEA:11596]
